EMBL GEMs Methylogaea oryzae JCM 16910: Glycine, serine, alanine, and threonine metabolism
Organism: Methylogaea oryzae JCM 16910
3 reactions and 1 gene.
The model file names no subsystems; reactions are grouped by the subsystem or pathway that their identifiers have in BiGG, VMH, KEGG or MetaCyc, so a group may be only a fragment of its pathway.

1. HSDx, EC 1.1.1.3
   L-Homoserine + NAD+ ⇌ L-Aspartate 4-semialdehyde + H+ + NADH  (cytosol)

2. L-allo-Threonine Aldolase (THRA2i), EC 4.1.2.5
   L-Allo-threonine → Acetaldehyde + Glycine  (cytosol)
   Genes: WP_054774182.1

3. Threonine aldolase (THRAi), EC 4.1.2.5
   L-Threonine → Acetaldehyde + Glycine  (cytosol)
   Genes: WP_054774182.1